Enzyme classification > EC_6 ligases > EC_6.2 ligase forming carbon-sulfur bond
Allium sativum, MapMan bin assignment (PLAZA 5.0)

Identifier: 50.6.2
Parent bin: Enzyme classification > EC_6 ligases

Genes assigned to this bin (2):
- Asa3G02030
- Asa6G06189
